A KEGG organism pathway
Organism: Budorcas taxicolor (takin) (Eukaryotes > Animals > Mammals > Artiodactyla)
Derived from the reference map by orthology, which does not show that the pathway is active here.

## Interactions and regulation (reference wiring, genes placed by orthology)
  NOS1 is linked to GUCY1A2 group (GUCY1A2, GUCY1A1, GUCY1B1, 128057740 [GUCY1B]) and HRAS/KRAS/NRAS via Nitric oxide.
  HRAS/KRAS/NRAS activates BRAF/RAF1/ARAF.
  BRAF/RAF1/ARAF activates MAP2K1/MAP2K2.
  MAP2K1/MAP2K2 activates MAPK3/MAPK1.
  MAPK3/MAPK1 activates PLA2G4D group (PLA2G4D, PLA2G4E, PLA2G4F, PLA2G4B, PLA2G4A).
  PLA2G4D group is linked to PRKCA/PRKCB/PRKCG via Arachidonate.
  PRKCA/PRKCB/PRKCG is linked to CACNA1A via Calcium cation.
  CACNA1A is linked to Calcium cation via PRKCA/PRKCB/PRKCG.
  GUCY1A2 group is linked to PRKG1/PRKG2 via 3',5'-Cyclic GMP.
  PRKG1/PRKG2 activates PPP1R17.
  PPP1R17 inhibits PPP2R1B group (PPP2R1B, PPP2R1A, PPP2CA, PPP2CB, 128070222 [PPP2R1], 128070224 [PPP2R1]).
  PPP2R1B group inhibits MAP2K1/MAP2K2, MAPK3/MAPK1 and PRKCA/PRKCB/PRKCG.
  GRID2 is linked to L-Glutamate (relation type not given).
  GRM1 is linked to L-Glutamate (relation type not given).
  GRM1 activates GNA12 group (GNA12, GNAO1, GNAZ, GNAI3, GNAI1, GNAI2, GNAS, GNA13, 128058829 [GNAS]) and GNAQ/GNA11.
  GNAQ/GNA11 activates PLCB2 group (PLCB2, PLCB1, PLCB4, PLCB3).
  PLCB2 group is linked to PRKCA/PRKCB/PRKCG via Diacylglycerol.
  PLCB2 group is linked to ITPR1/ITPR2/ITPR3 via D-myo-Inositol 1,4,5-trisphosphate.
  GNA12 group activates PLA2G4D group.
  GRIA1/GRIA2/GRIA3 is linked to L-Glutamate (relation type not given).
  GRIA1/GRIA2/GRIA3 activates LYN.
  LYN activates PRKCA/PRKCB/PRKCG.
  RYR1 is linked to Calcium cation and CACNA1A via PRKCA/PRKCB/PRKCG.
  CRH activates CRHR1.
  CRHR1 activates GNA12 group.
  IGF1 activates IGF1R.
  IGF1R activates GNA12 group.

## Genes
  PRKCA (128065393): protein kinase C alpha type isoform X1 [K02677; EC 2.7.11.13]
  HRAS (128068689): GTPase HRas isoform X1 [K02833]
  PPP2R1B (128060694): serine/threonine-protein phosphatase 2A 65 kDa regulatory subunit A beta isoform isoform X1 [K03456]
  PPP2R1A (128063523): serine/threonine-protein phosphatase 2A 65 kDa regulatory subunit A alpha isoform [K03456]
  128070222: serine/threonine-protein phosphatase 2A 65 kDa regulatory subunit A alpha isoform-like [K03456]
  128070224: serine/threonine-protein phosphatase 2A 65 kDa regulatory subunit A alpha isoform-like [K03456]
  CACNA1A (128050795): voltage-dependent P/Q-type calcium channel subunit alpha-1A [K04344]
  GNA12 (128064366): guanine nucleotide-binding protein subunit alpha-12 [K04346]
  BRAF (128046969): serine/threonine-protein kinase B-raf isoform X1 [K04365; EC 2.7.11.1]
  RAF1 (128043403): RAF proto-oncogene serine/threonine-protein kinase isoform X1 [K04366; EC 2.7.11.1]
  MAP2K1 (128054045): dual specificity mitogen-activated protein kinase kinase 1 [K04368; EC 2.7.12.2]
  MAP2K2 (128050664): dual specificity mitogen-activated protein kinase kinase 2 [K04369; EC 2.7.12.2]
  MAPK3 (128043958): mitogen-activated protein kinase 3 [K04371; EC 2.7.11.24]
  MAPK1 (128062160): mitogen-activated protein kinase 1 [K04371; EC 2.7.11.24]
  PPP2CA (128051757): serine/threonine-protein phosphatase 2A catalytic subunit alpha isoform [K04382; EC 3.1.3.16]
  PPP2CB (128068193): serine/threonine-protein phosphatase 2A catalytic subunit beta isoform [K04382; EC 3.1.3.16]
  GNAO1 (128062941): guanine nucleotide-binding protein G(o) subunit alpha [K04534]
  GNAZ (128062154): guanine nucleotide-binding protein G(z) subunit alpha [K04535]
  CRHR1 (128065457): corticotropin-releasing factor receptor 1 [K04578]
  GRM1 (128053357): metabotropic glutamate receptor 1 [K04603]
  GNAI3 (128044413): guanine nucleotide-binding protein G(i) subunit alpha-3 [K04630]
  GNAI1 (128046449): guanine nucleotide-binding protein G(i) subunit alpha-1 [K04630]
  GNAI2 (128057155): guanine nucleotide-binding protein G(i) subunit alpha-2 [K04630]
  GNAS (128058250): guanine nucleotide-binding protein G(s) subunit alpha isoforms XLas [K04632]
  128058829: guanine nucleotide-binding protein G(s) subunit alpha [K04632]
  GNAQ (128052307): guanine nucleotide-binding protein G(q) subunit alpha [K04634]
  GNA11 (128050674): guanine nucleotide-binding protein subunit alpha-11 [K04635]
  GNA13 (128064617): guanine nucleotide-binding protein subunit alpha-13 [K04639]
  ITPR1 (128046429): inositol 1,4,5-trisphosphate receptor type 1 [K04958]
  ITPR2 (128048527): inositol 1,4,5-trisphosphate receptor type 2 [K04959]
  ITPR3 (128056281): inositol 1,4,5-trisphosphate receptor type 3 [K04960]
  RYR1 (128063697): ryanodine receptor 1 isoform X1 [K04961]
  IGF1R (128066571): insulin-like growth factor 1 receptor [K05087; EC 2.7.10.1]
  GRIA1 (128050386): glutamate receptor 1 [K05197]
  GRIA2 (128062005): glutamate receptor 2 [K05198]
  GRIA3 (128069759): glutamate receptor 3 [K05199]
  GRID2 (128049750): glutamate receptor delta-2 subunit [K05207]
  CRH (128059599): corticoliberin [K05256]
  IGF1 (128048032): insulin-like growth factor I [K05459]
  LYN (128059059): tyrosine-protein kinase Lyn [K05854; EC 2.7.10.2]
  PLCB2 (128054050): 1-phosphatidylinositol 4,5-bisphosphate phosphodiesterase beta-2 [K05858; EC 3.1.4.11]
  PLCB1 (128058011): 1-phosphatidylinositol 4,5-bisphosphate phosphodiesterase beta-1 [K05858; EC 3.1.4.11]
  PLCB4 (128058303): 1-phosphatidylinositol 4,5-bisphosphate phosphodiesterase beta-4 [K05858; EC 3.1.4.11]
  PLCB3 (128068545): 1-phosphatidylinositol 4,5-bisphosphate phosphodiesterase beta-3 [K05858; EC 3.1.4.11]
  PRKG1 (128068042): cGMP-dependent protein kinase 1 [K07376; EC 2.7.11.12]
  KRAS (128047937): GTPase KRas [K07827]
  NRAS (128044537): GTPase NRas [K07828]
  PPP1R17 (128047040): protein phosphatase 1 regulatory subunit 17 [K08067]
  ARAF (128070468): serine/threonine-protein kinase A-Raf isoform X1 [K08845; EC 2.7.11.1]
  GUCY1A2 (128060648): guanylate cyclase soluble subunit alpha-2 [K12318; EC 4.6.1.2]
  GUCY1A1 (128062409): guanylate cyclase soluble subunit alpha-1 [K12318; EC 4.6.1.2]
  128057740: LOW QUALITY PROTEIN: guanylate cyclase soluble subunit beta-2-like [K12319; EC 4.6.1.2]
  GUCY1B1 (128062227): guanylate cyclase soluble subunit beta-1 [K12319; EC 4.6.1.2]
  NOS1 (128062518): nitric oxide synthase, brain [K13240; EC 1.14.13.39]
  PLA2G4D (128053914): cytosolic phospholipase A2 delta [K16342; EC 3.1.1.4]
  PLA2G4E (128053916): cytosolic phospholipase A2 epsilon [K16342; EC 3.1.1.4]
  PLA2G4F (128053917): cytosolic phospholipase A2 zeta [K16342; EC 3.1.1.4]
  PLA2G4B (128054024): cytosolic phospholipase A2 beta [K16342; EC 3.1.1.4]
  PLA2G4A (128061302): cytosolic phospholipase A2 [K16342; EC 3.1.1.4]
  PRKG2 (128049712): cGMP-dependent protein kinase 2 [K19477; EC 2.7.11.12]
  PRKCB (128066420): protein kinase C beta type [K19662; EC 2.7.11.13]
  PRKCG (128063096): protein kinase C gamma type [K19663; EC 2.7.11.13]

This pathway is Long-term depression - Budorcas taxicolor (takin).
KEGG pathway btax04730
Class: Organismal Systems > Nervous system
